One subsystem of Poxalicum (Penicillium-GEMs), a genome-scale metabolic model of Penicillium oxalicum: 7 reactions and 7 genes.
The model file names no subsystems; reactions are grouped by the subsystem or pathway that their identifiers have in BiGG, VMH, KEGG or MetaCyc, so a group may be only a fragment of its pathway.

1. no name ENZRXN3O-368
   NADPH + H+ (PROTON_CCO-CYTOSOL) + L-glutamate (GLT_CCO-CYTOSOL) + (S)-2-amino-6-oxohexanoate => L-saccharopine + NADP+ + H2O
   Genes: 8445

2. no name ENZRXN3O-1235
   NAD+ + L-saccharopine + H2O => NADH + 2-oxoglutarate + H+ (PROTON_CCO-CYTOSOL) + L-lysine (LYS_CCO-CYTOSOL)
   Genes: 4786

3. no name ENZRXN-12878
   2-oxoglutarate + L-2-aminoadipate <=> L-glutamate (GLT_CCO-CYTOSOL) + 2-oxoadipate
   Genes: 9155

4. no name ENZRXN-582
   2-oxoglutarate + acetyl-CoA + H2O => H+ (PROTON_CCO-CYTOSOL) + CoA + (2R)-homocitrate
   Genes: 3901

5. no name ENZRXN3O-321
   (2R)-homocitrate => H2O + cis-homoaconitate
   Genes: 3486

6. no name ENZRXN-15959
   H2O + cis-homoaconitate => (1R,2S)-homoisocitrate
   Genes: 1041

7. no name ENZRXN-7009
   (1R,2S)-homoisocitrate + NAD+ => NADH + CO2 + 2-oxoadipate
   Genes: 5164

Genes: 8445, 4786, 5164, 1041, 9155, 3901, 3486

Subsystem: L-lysine biosynthesis IV